Pathway: Glycerophospholipid metabolism - Pseudohongiella spirulinae
KEGG pathway pspi00564
Organism: Pseudohongiella spirulinae (Prokaryotes > Bacteria > other Gammaproteobacteria > Pseudohongiella)
Genes are placed on KEGG's reference pathway by orthology. The organism may not use every step.
Class: Metabolism > Lipid metabolism

Phosphatidylethanolamine (PE) biosynthesis, PA => PS => PE (module M00093, complete in this genome):
(1) Phosphatidate => CDP-diacylglycerol. CTP + Phosphatidate <=> Diphosphate + CDP-diacylglycerol (R01799, EC 2.7.7.41). Catalysed by phosphatidate cytidylyltransferase: PS2015_1385.
(2) CDP-diacylglycerol => Phosphatidylserine. CDP-diacylglycerol + L-Serine <=> CMP + Phosphatidylserine (R01800, EC 2.7.8.8). Catalysed by CDP-diacylglycerol---serine O-phosphatidyltransferase: PS2015_2126.
(3) Phosphatidylserine => Phosphatidylethanolamine. Phosphatidylserine <=> Phosphatidylethanolamine + CO2 (R02055, EC 4.1.1.65). Catalysed by phosphatidylserine decarboxylase: PS2015_101.

Further reactions:
* 1,2-Diacyl-sn-glycerol => Phosphatidate. ATP + 1,2-Diacyl-sn-glycerol <=> ADP + Phosphatidate (R02240, EC 2.7.1.107). Catalysed by diacylglycerol kinase (ATP): PS2015_1115.
* Phosphatidylcholine => 1-Acyl-sn-glycero-3-phosphocholine. Phosphatidylcholine + H2O <=> 1-Acyl-sn-glycero-3-phosphocholine + Fatty acid (R01315, EC 3.1.1.4). Catalysed by phospholipase A1/A2: PS2015_2638.
* Phosphatidylcholine => 2-Acyl-sn-glycero-3-phosphocholine. Phosphatidylcholine + H2O <=> 2-Acyl-sn-glycero-3-phosphocholine + Fatty acid (R01316, EC 3.1.1.32). Catalysed by phospholipase A1/A2: PS2015_2638.
* sn-Glycero-3-phosphocholine => sn-Glycerol 3-phosphate + Choline. sn-Glycero-3-phosphocholine + H2O <=> Choline + sn-Glycerol 3-phosphate (R01030, EC 3.1.4.46). Catalysed by glycerophosphoryl diester phosphodiesterase: PS2015_169, PS2015_2760.
* sn-Glycerol 3-phosphate <=> Glycerone phosphate. sn-Glycerol 3-phosphate + NAD+ <=> Glycerone phosphate + NADH + H+ (R00842, EC 1.1.1.94). Catalysed by glycerol-3-phosphate dehydrogenase (NAD(P)+): PS2015_1862.
* 1-Acyl-sn-glycerol 3-phosphate => Phosphatidate. Phosphatidate + CoA <=> 1-Acyl-sn-glycerol 3-phosphate + Acyl-CoA (R02241, EC 2.3.1.51). Catalysed by 1-acyl-sn-glycerol-3-phosphate acyltransferase: PS2015_5.
* sn-Glycerol 3-phosphate <=> Glycerone phosphate. sn-Glycerol 3-phosphate + NADP+ <=> Glycerone phosphate + NADPH + H+ (R00844, EC 1.1.1.94). Catalysed by glycerol-3-phosphate dehydrogenase (NAD(P)+): PS2015_1862.
* sn-Glycerol 3-phosphate <=> Glycerone phosphate. sn-Glycerol 3-phosphate + FAD <=> Glycerone phosphate + FADH2 (R00848, EC 1.1.5.3). Catalysed by glycerol-3-phosphate dehydrogenase: PS2015_2424.
* sn-Glycerol 3-phosphate => 1-Acyl-sn-glycerol 3-phosphate. sn-Glycerol 3-phosphate + Acyl-CoA <=> 1-Acyl-sn-glycerol 3-phosphate + CoA (R00851, EC 2.3.1.15). Catalysed by glycerol-3-phosphate O-acyltransferase: PS2015_2423.
* Phosphatidylserine => 2-Acyl-sn-glycero-3-phosphoserine. Phosphatidylserine + H2O <=> 2-Acyl-sn-glycero-3-phosphoserine + Fatty acid (R04034, EC 3.1.1.32). Catalysed by phospholipase A1/A2: PS2015_2638.
* Phosphatidylethanolamine => 1-Acyl-sn-glycero-3-phosphoethanolamine. Phosphatidylethanolamine + H2O <=> 1-Acyl-sn-glycero-3-phosphoethanolamine + Fatty acid (R02053, EC 3.1.1.4). Catalysed by phospholipase A1/A2: PS2015_2638.
* sn-Glycero-3-phosphoethanolamine => Ethanolamine + sn-Glycerol 3-phosphate. sn-Glycero-3-phosphoethanolamine + H2O <=> Ethanolamine + sn-Glycerol 3-phosphate (R01470, EC 3.1.4.46). Catalysed by glycerophosphoryl diester phosphodiesterase: PS2015_169, PS2015_2760.
* Phosphatidylethanolamine => 2-Acyl-sn-glycero-3-phosphoethanolamine. Phosphatidylethanolamine + H2O <=> 2-Acyl-sn-glycero-3-phosphoethanolamine + Fatty acid (R02054, EC 3.1.1.32). Catalysed by phospholipase A1/A2: PS2015_2638.
* CDP-diacylglycerol => Phosphatidylglycerophosphate. CDP-diacylglycerol + sn-Glycerol 3-phosphate <=> CMP + Phosphatidylglycerophosphate (R01801, EC 2.7.8.5). Catalysed by CDP-diacylglycerol---glycerol-3-phosphate 3-phosphatidyltransferase: PS2015_1145, PS2015_1809.
* Phosphatidylglycerophosphate => Phosphatidylglycerol. Phosphatidylglycerophosphate + H2O <=> Phosphatidylglycerol + Orthophosphate (R02029, EC 3.1.3.27). Catalysed by phosphatidylglycerophosphatase A: PS2015_730.
* Phosphatidylglycerol => Cardiolipin. 2 Phosphatidylglycerol <=> Cardiolipin + Glycerol (R07390, EC 2.7.8.-). Catalysed by cardiolipin synthase A/B: PS2015_809.

Modules complete in this genome:
* Phosphatidylethanolamine (PE) biosynthesis, PA => PS => PE (M00093)
